Organism: Methylophilales bacterium MBRS-H7. Proteins placed by automatic annotation (unreviewed entries).

Sub-pathway: L-homocysteine from S-adenosyl-L-homocysteine
Step 1 of 1: adenosylhomocysteinase (EC 3.13.2.1). Genes: ahcY (VI33_02890, A0A0H4J0V1)
  S-adenosyl-L-homocysteine + H2O = L-homocysteine + adenosine [RHEA:21708]

Pathway: L-homocysteine biosynthesis (amino-acid biosynthesis) in Methylophilales bacterium MBRS-H7.
